Pathway: Nitrotoluene degradation - Acetobacter tropicalis
KEGG pathway ato00633
Organism: Acetobacter tropicalis (Prokaryotes > Bacteria > Alphaproteobacteria > Acetobacter)
The steps and any description are KEGG's general ones. This genome's genes are matched to them by orthology.
Class: Metabolism > Xenobiotics biodegradation and metabolism

Reactions
- Trinitrotoluene => 4-Hydroxylamino-2,6-dinitrotoluene. Trinitrotoluene + 2 NADPH + 2 H+ <=> 4-Hydroxylamino-2,6-dinitrotoluene + 2 NADP+ + H2O (R08014, EC 1.-.-.-). Catalysed by nitroreductase / dihydropteridine reductase: CIW82_10310; N-ethylmaleimide reductase: CIW82_18195.
- Trinitrotoluene => 4-Hydroxylamino-2,6-dinitrotoluene. Trinitrotoluene + 2 NADH + 2 H+ <=> 4-Hydroxylamino-2,6-dinitrotoluene + 2 NAD+ + H2O (R08017, EC 1.-.-.-). Catalysed by nitroreductase / dihydropteridine reductase: CIW82_10310; N-ethylmaleimide reductase: CIW82_18195.
- Trinitrotoluene => 2-Hydroxylamino-4,6-dinitrotoluene. Trinitrotoluene + 2 NADH + 2 H+ <=> 2-Hydroxylamino-4,6-dinitrotoluene + 2 NAD+ + H2O (R08042, EC 1.-.-.-). Catalysed by nitroreductase / dihydropteridine reductase: CIW82_10310; N-ethylmaleimide reductase: CIW82_18195.
